Organism: Tautonia plasticadhaerens. Proteins placed by automatic annotation (unreviewed entries).

Member: glucose-6-phosphate isomerase (EC 5.3.1.9). Genes: pgi (ElP_58480, A0A518HAL9)
  alpha-D-glucose 6-phosphate = beta-D-fructose 6-phosphate [RHEA:11816]
Member: triose-phosphate isomerase (EC 5.3.1.1). Genes: tpiA (ElP_03400, A0A518GV87)
  D-glyceraldehyde 3-phosphate = dihydroxyacetone phosphate [RHEA:18585]
Member: phosphoenolpyruvate carboxykinase (ATP) (EC 4.1.1.49). Genes: pckA (ElP_63690, A0A518HC23)
  oxaloacetate + ATP = phosphoenolpyruvate + ADP + CO2 [RHEA:18617]
Member: pyruvate carboxylase (EC 6.4.1.1). Genes: cfiB (ElP_12220, A0A518GXN7)
  hydrogencarbonate + pyruvate + ATP = oxaloacetate + ADP + phosphate + H(+) [RHEA:20844]

Pathway: gluconeogenesis (carbohydrate biosynthesis) in Tautonia plasticadhaerens.
